Organism: Chromobacterium violaceum ATCC 12472, genome GCF_000007705.1 (Betaproteobacteria); 9 of 9 orthologous groups of one pathway present.

- LpxA, Acyl-[acyl carrier protein]--UDP-N-acetylglucosamine O-acyltransferase (COG1043; EC 2.3.1.129): CV_RS10815 (WP_011135756.1, 258 aa)
- LpxC, UDP-3-O-acyl-N-acetylglucosamine deacetylase (COG0774; EC 3.5.1.108): CV_RS21525 (WP_043598417.1, 303 aa)
- LpxD, UDP-3-O-[3-hydroxymyristoyl] glucosamine N-acyltransferase (COG1044; EC 2.3.1.191): CV_RS10805 (WP_011135754.1, 348 aa)
- LpxB, Lipid A disaccharide synthetase (COG0763; EC 2.4.1.182): CV_RS10820 (WP_043596051.1, 390 aa)
- LpxK, Tetraacyldisaccharide-1-P 4'-kinase (Lipid A 4'-kinase) (COG1663; EC 2.7.1.130): CV_RS16500 (WP_011136893.1, 339 aa)
- KdsA, 3-deoxy-D-manno-octulosonic acid (KDO) 8-phosphate synthase (COG2877; EC 2.5.1.55): CV_RS13460 (WP_207552511.1, 281 aa)
- KdsB, CMP-2-keto-3-deoxyoctulosonic acid synthetase (COG1212; EC 2.7.7.38): CV_RS16490 (WP_011136891.1, 251 aa)
- KdtA, 3-deoxy-D-manno-octulosonic-acid transferase (COG1519; EC 2.4.99.12;EC 2.4.99.13): CV_RS01055 (WP_011133780.1, 424 aa)
- LpxP, Palmitoleoyl-ACP: Kdo2-lipid-IV acyltransferase (COG1560; EC 2.3.1.242): CV_RS04675 (WP_011134516.1, 288 aa), CV_RS04680 (WP_011134517.1, 298 aa)

Pathway or system: Lipid A biosynthesis.
